A KEGG organism pathway
Organism: Selenomonas ruminantium subsp. lactilytica (Prokaryotes > Bacteria > other Bacillota > Selenomonas)
Projected from a reference pathway through KEGG orthologs, so not all of it need apply to this organism.

## Reaction sequence 1 (genes listed for only part of it)
Step 1: GTP => 2,5-Diamino-6-(5-phospho-D-ribosylamino)pyrimidin-4(3H)-one. GTP + 4 H2O <=> Formate + 2,5-Diamino-6-(5-phospho-D-ribosylamino)pyrimidin-4(3H)-one + 2 Orthophosphate (R00425, EC 3.5.4.25). Catalysed by 3,4-dihydroxy 2-butanone 4-phosphate synthase / GTP cyclohydrolase II: ribBA (SELR_09870).
Step 2: 2,5-Diamino-6-(5-phospho-D-ribosylamino)pyrimidin-4(3H)-one => 5-Amino-6-(5'-phosphoribosylamino)uracil. 2,5-Diamino-6-(5-phospho-D-ribosylamino)pyrimidin-4(3H)-one + H2O <=> 5-Amino-6-(5'-phosphoribosylamino)uracil + Ammonia (R03459, EC 3.5.4.26). Catalysed by diaminohydroxyphosphoribosylaminopyrimidine deaminase / 5-amino-6-(5-phosphoribosylamino)uracil reductase: ribD (SELR_09850).
Step 3: 5-Amino-6-(5'-phosphoribosylamino)uracil => 5-Amino-6-(5'-phospho-D-ribitylamino)uracil. 5-Amino-6-(5'-phospho-D-ribitylamino)uracil + NADP+ <=> 5-Amino-6-(5'-phosphoribosylamino)uracil + NADPH + H+ (R03458, EC 1.1.1.193). Catalysed by diaminohydroxyphosphoribosylaminopyrimidine deaminase / 5-amino-6-(5-phosphoribosylamino)uracil reductase: ribD.
Step 4: 5-Amino-6-(5'-phospho-D-ribitylamino)uracil => 5-Amino-6-(1-D-ribitylamino)uracil. Reaction R07280. No gene is listed for this step.
Step 5: New starting compound: D-Ribulose 5-phosphate => L-3,4-Dihydroxybutan-2-one 4-phosphate. D-Ribulose 5-phosphate <=> L-3,4-Dihydroxybutan-2-one 4-phosphate + Formate (R07281, EC 4.1.99.12). Catalysed by 3,4-dihydroxy 2-butanone 4-phosphate synthase / GTP cyclohydrolase II: ribBA.
Step 6: 5-Amino-6-(1-D-ribitylamino)uracil + L-3,4-Dihydroxybutan-2-one 4-phosphate => 6,7-Dimethyl-8-(D-ribityl)lumazine. 5-Amino-6-(1-D-ribitylamino)uracil + L-3,4-Dihydroxybutan-2-one 4-phosphate <=> 6,7-Dimethyl-8-(D-ribityl)lumazine + 2 H2O + Orthophosphate (R04457, EC 2.5.1.78). Catalysed by 6,7-dimethyl-8-ribityllumazine synthase: ribH (SELR_09880).
Step 7: 6,7-Dimethyl-8-(D-ribityl)lumazine => Riboflavin. 2 6,7-Dimethyl-8-(D-ribityl)lumazine <=> Riboflavin + 5-Amino-6-(1-D-ribitylamino)uracil (R00066, EC 2.5.1.9). Catalysed by riboflavin synthase: ribE (SELR_09860).
Step 8: Riboflavin => FMN. ATP + Riboflavin <=> ADP + FMN (R00549, EC 2.7.1.26). Catalysed by riboflavin kinase / FMN adenylyltransferase: ribC (SELR_16110).
Step 9: FMN => FAD. ATP + FMN <=> Diphosphate + FAD (R00161, EC 2.7.7.2). Catalysed by riboflavin kinase / FMN adenylyltransferase: ribC.

## Further reactions
- Dimethylallyl phosphate + Reduced FMN => Prenylated FMNH2. Dimethylallyl phosphate + Reduced FMN <=> Prenylated FMNH2 + Orthophosphate (R11225, EC 2.5.1.129). Catalysed by flavin prenyltransferase: SELR_02470.
- Dimethylallyl diphosphate => Dimethylallyl phosphate. Dimethylallyl diphosphate + H2O <=> Dimethylallyl phosphate + Orthophosphate (R12896, EC 3.6.1.-). Catalysed by ADP-ribose diphosphatase: nudF (SELR_14800).

## Compounds on the reference map, across all species
FAD; GTP; FMN; D-Ribulose 5-phosphate; Dimethylallyl diphosphate; Riboflavin; Ribitol; Reduced riboflavin; 5-Amino-6-(5'-phosphoribosylamino)uracil; 2,5-Diamino-6-(5-phospho-D-ribosylamino)pyrimidin-4(3H)-one; FADH2; Prenol; Lumichrome; Reduced FMN; Dimethylbenzimidazole; 6,7-Dimethyl-8-(D-ribityl)lumazine; 5-Amino-6-(5'-phospho-D-ribitylamino)uracil; 5-Amino-6-(1-D-ribitylamino)uracil; 7-Hydroxy-6-methyl-8-ribityllumazine; L-3,4-Dihydroxybutan-2-one 4-phosphate; 2-Amino-5-formylamino-6-(5-phospho-D-ribosylamino)pyrimidin-4(3H)-one; 2,5-Diamino-6-(5-phospho-D-ribitylamino)pyrimidin-4(3H)-one; Dimethylallyl phosphate; Prenylated FMNH2

This pathway is Riboflavin metabolism - Selenomonas ruminantium subsp. lactilytica.
KEGG pathway sri00740
Class: Metabolism > Metabolism of cofactors and vitamins

## Related pathways
- Pentose phosphate pathway; Pentose and glucuronate interconversions; Purine metabolism; Porphyrin metabolism; Terpenoid backbone biosynthesis
